Roseitalea-porphyridii (paromita98/RECONSTRUCTION-OF-GENOME-SCALE-METABOLIC-MODEL): glycogen degradation I
Organism: Roseitalea porphyridii
17 reactions and 5 genes.

- H2O + Sucrose → D-Glucose + D-Fructose in the cytosol. sucrose glucohydrolase (EC 3.2.1.20), encoded by NZ_CP036532_1_2619514_2617976 or NZ_CP036532_1_3146281_3147717 or NZ_CP036532_1_769574_771196.
- D-Glucose + ATP → H+ + ADP + D-glucose-6-phosphate in the cytosol. ATP:D-glucose 6-phosphotransferase (EC 2.7.1.1, 2.7.1.2), encoded by NZ_CP036532_1_269637_268708.
- Glucose-1-phosphate ⇌ D-glucose-6-phosphate in the cytosol. alpha-D-Glucose 1-phosphate 1,6-phosphomutase (EC 5.4.2.2, 2.7.5.1), no gene assigned.
- Ribose 1-phosphate ⇌ ribose-5-phosphate in the cytosol. D-Ribose 1,5-phosphomutase (EC 5.4.2.7, 2.7.5.6), encoded by NZ_CP036532_1_697046_695862.
- alpha-D-Hexose 1-phosphate ⇌ alpha-D-Hexose 6-phosphate in the cytosol. alpha-D-Hexose 1-phosphate 1,6-phosphomutase (EC 5.4.2.2, 2.7.5.1), no gene assigned.
- H2O + Amylotriose → Maltose + D-Glucose in the cytosol. Maltodextrin glucosidase (maltotriose) (EC 3.2.1.20), encoded by NZ_CP036532_1_2619514_2617976 or NZ_CP036532_1_3146281_3147717 or NZ_CP036532_1_769574_771196.
- H2O + Maltose → 2 D-Glucose in the cytosol. maltose glucohydrolase (EC 3.2.1.20), encoded by NZ_CP036532_1_2619514_2617976 or NZ_CP036532_1_3146281_3147717 or NZ_CP036532_1_769574_771196.
- 5 H2O + Dextrin → 6 D-Glucose in the cytosol. Maltodextrin glucosidase (dextrin) (EC 3.2.1.20), encoded by NZ_CP036532_1_2619514_2617976 or NZ_CP036532_1_3146281_3147717 or NZ_CP036532_1_769574_771196.
- Glucose-1-phosphate ⇌ beta-D-Glucose 6-phosphate in the cytosol. alpha-D-glucose 1,6-phosphomutase (EC 5.4.2.2, 2.7.5.1), no gene assigned.
- H2O + alpha-Maltose → 2 ALPHA-D-GLUCOSE in the cytosol. maltose glucohydrolase (EC 3.2.1.20), encoded by NZ_CP036532_1_2619514_2617976 or NZ_CP036532_1_3146281_3147717 or NZ_CP036532_1_769574_771196.
- ATP + ALPHA-D-GLUCOSE → H+ + ADP + 6-O-phosphonato-alpha-D-glucopyranose in the cytosol. ATP:alpha-D-glucose 6-phosphotransferase (EC 2.7.1.1, 2.7.1.2), encoded by NZ_CP036532_1_269637_268708.
- H2O + beta-Maltose → 2 ALPHA-D-GLUCOSE in the cytosol. maltose glucohydrolase (EC 3.2.1.20), encoded by NZ_CP036532_1_2619514_2617976 or NZ_CP036532_1_3146281_3147717 or NZ_CP036532_1_769574_771196.
- H2O + Sucrose → beta-D-Glucose + D-Fructose in the cytosol. sucrose glucohydrolase (EC 3.2.1.20), encoded by NZ_CP036532_1_2619514_2617976 or NZ_CP036532_1_3146281_3147717 or NZ_CP036532_1_769574_771196.
- beta-D-Glucose + ATP → H+ + ADP + beta-D-Glucose 6-phosphate in the cytosol. ATP:beta-D-glucose 6-phosphotransferase (EC 2.7.1.1, 2.7.1.2), encoded by NZ_CP036532_1_269637_268708.
- H2O + Sucrose → D-Fructose + ALPHA-D-GLUCOSE in the cytosol. sucrose glucohydrolase (EC 3.2.1.20), encoded by NZ_CP036532_1_2619514_2617976 or NZ_CP036532_1_3146281_3147717 or NZ_CP036532_1_769574_771196.
- Ribose 1-phosphate ⇌ alpha-D-Ribose 5-phosphate in the cytosol. D-Ribose 1,5-phosphomutase (EC 5.4.2.7, 2.7.5.6), encoded by NZ_CP036532_1_697046_695862.
- 3 H2O + Maltodextrin → 4 D-Glucose in the cytosol. maltodextrin glucosidase (EC 3.2.1.20), encoded by NZ_CP036532_1_2619514_2617976 or NZ_CP036532_1_3146281_3147717 or NZ_CP036532_1_769574_771196.